Guanine degradation in Haloactinospora alba

Class: Purine metabolism. Proteins placed by automatic annotation (unreviewed entries).

Other members. Genes: FHX37_2152 (A0A543NK12)
